# Cytoskeleton organisation > microtubular network > alpha-beta-Tubulin heterodimer > component beta-Tubulin

Organism: Tarenaya hassleriana
Source: MapMan bin assignment (PLAZA 5.0)

Genes assigned to this bin (16):
- THA.LOC104798590
- THA.LOC104799411
- THA.LOC104800466
- THA.LOC104800712
- THA.LOC104807089
- THA.LOC104809488
- THA.LOC104810737
- THA.LOC104811205
- THA.LOC104811413
- THA.LOC104812238
- THA.LOC104813787
- THA.LOC104814346
- THA.LOC104814898
- THA.LOC104815799
- THA.LOC104821546
- THA.LOC104826302

Identifier: 20.1.1.2
Parent bin: Cytoskeleton organisation > microtubular network > alpha-beta-Tubulin heterodimer
